Target: Sfmbt1
Organism: Rattus norvegicus (translated from human by orthology)
Identifier: Q9JMD2
Protein name: Scm-like with four MBT domains protein 1

Regulation collected from pathway and interaction resources:
- Signalling regulators without a cited paper, each activates Sfmbt1: Dyrk3 [PhosphoNetworks, Wang]
- Foxp3 regulates transcription of Sfmbt1 [HTRIdb; PMID 20554955]
- Myc (Myc proto-oncogene protein) induces transcription of Sfmbt1 [DoRothEA-A, HTRI, HTRIdb, RegNetwork, TRED, DoRothEA confidence A; PMID 12747840]
- Binding partners, no direction known: A6ISF6 [HPRD, IntAct, SPIKE; PMID 16189514, 25416956, 16713569]; Acp1 [HPRD, SPIKE; PMID 16189514]; Phc1 [HPRD, SPIKE; PMID 16189514]